# beta-Lactam resistance - Elizabethkingia anophelis NUHP1
KEGG pathway eao01501
Organism: Elizabethkingia anophelis NUHP1 (Prokaryotes > Bacteria > Bacteroidota > Elizabethkingia)
The steps and any description are KEGG's general ones. This genome's genes are matched to them by orthology.
Class: Human Diseases > Drug resistance: antimicrobial

Interactions and regulation (reference wiring, genes placed by orthology)
* Key: -> activation, -| inhibition, => induced expression, =| repressed expression, --- binding, -+- dissociation, ..> indirect effect, -/- lost interaction, ... state change.
* BD94_3479 [nagZ] -| BD94_0045 [blaI]/BD94_2179 [blaI]/BD94_2593 [blaI] (indirect effect)
* BD94_0045 [blaI]/BD94_2179 [blaI]/BD94_2593 [blaI] =| BD94_1360 [penP]/BD94_1846 [penP]
* BD94_1360 [penP]/BD94_1846 [penP] -| beta-Lactam antibiotics
* beta-Lactam antibiotics -| BD94_3949 [mrcA]; BD94_4017 [mrdA]; BD94_0080 [ftsI]; the complex of BD94_0385 [acrB] group (BD94_0385 [acrB], BD94_0895 [acrB], BD94_0994 [acrB], BD94_1421 [acrB], BD94_2058 [acrB], BD94_2340 [acrB], BD94_2718 [acrB], BD94_2768 [acrB]) + BD94_0386 [acrA] group (BD94_0386 [acrA], BD94_0896 [acrA], BD94_0995 [acrA], BD94_1420 [acrA], BD94_2057 [acrA], BD94_2339 [acrA], BD94_2717 [acrA], BD94_2767 [acrA]) + BD94_1781 [tolC] group (BD94_1781 [tolC], BD94_2436 [tolC], BD94_2713 [tolC], BD94_2769 [tolC], BD94_2942 [tolC], BD94_3923 [tolC], BD94_3956 [tolC], BD94_0384 [oprM], BD94_0894 [oprM], BD94_0993 [oprM], BD94_1207 [oprM], BD94_1422 [oprM], BD94_2059 [oprM], BD94_2341 [oprM])
* beta-Lactam antibiotics -> BD94_2214 [ampG] (indirect effect)
* beta-Lactam antibiotics -> BD94_0044 [blaR1]/BD94_2180 [blaR1]
* BD94_0044 [blaR1]/BD94_2180 [blaR1] -| BD94_0045 [blaI]/BD94_2179 [blaI]/BD94_2593 [blaI]
* BD94_2214 [ampG] -> BD94_3479 [nagZ] (indirect effect)

Genes
* BD94_2214: AmpG protein, beta-lactamase induction signal transducer [K08218]
* BD94_3479: Beta-hexosaminidase [K01207; EC 3.2.1.52]
* BD94_0044: hypothetical protein [K02172]
* BD94_2180: hypothetical protein [K02172]
* BD94_0045: Transcriptional regulator, MecI family [K02171]
* BD94_2179: Transcriptional regulator, MecI family [K02171]
* BD94_2593: Transcriptional regulator, MecI family [K02171]
* BD94_1360: Beta-lactamase [K17836; EC 3.5.2.6]
* BD94_1846: Beta-lactamase [K17836; EC 3.5.2.6]
* BD94_0386: efflux transporter, RND family, MFP subunit [K03585]
* BD94_0896: efflux transporter, RND family, MFP subunit [K03585]
* BD94_0995: putative RND efflux membrane fusion protein [K03585]
* BD94_1420: putative Co/Zn/Cd efflux system membrane fusion protein [K03585]
* BD94_2057: putative RND efflux membrane fusion protein [K03585]
* BD94_2339: efflux transporter, RND family, MFP subunit [K03585]
* BD94_2717: putative Co/Zn/Cd efflux system membrane fusion protein [K03585]
* BD94_2767: putative Co/Zn/Cd efflux system membrane fusion protein [K03585]
* BD94_0385: RND efflux system, inner membrane transporter CmeB [K18138]
* BD94_0895: RND efflux system, inner membrane transporter CmeB [K18138]
* BD94_0994: RND efflux system inner membrane transporter CmeB [K18138]
* BD94_1421: RND efflux system, inner membrane transporter CmeB [K18138]
* BD94_2058: RND efflux system, inner membrane transporter CmeB [K18138]
* BD94_2340: RND efflux system, inner membrane transporter CmeB [K18138]
* BD94_2718: Acriflavin resistance protein [K18138]
* BD94_2768: RND multidrug efflux transporter [K18138]
* BD94_0384: RND efflux system, outer membrane lipoprotein, NodT family [K18139]
* BD94_0894: RND efflux system, outer membrane lipoprotein, NodT family [K18139]
* BD94_0993: RND efflux system outer membrane lipoprotein NodT precursor [K18139]
* BD94_1207: hypothetical protein [K18139]
* BD94_1422: RND efflux system, outer membrane lipoprotein, NodT family [K18139]
* BD94_2059: Outer membrane protein oprM [K18139]
* BD94_2341: RND efflux system, outer membrane lipoprotein, NodT family [K18139]
* BD94_1781: Outer membrane component of tripartite multidrug resistance system [K12340]
* BD94_2436: Outer membrane component of tripartite multidrug resistance system [K12340]
* BD94_2713: Outer membrane efflux protein precursor [K12340]
* BD94_2769: outer membrane efflux protein [K12340]
* BD94_2942: Outer membrane efflux protein [K12340]
* BD94_3923: hypothetical protein [K12340]
* BD94_3956: putative outer membrane efflux protein [K12340]
* BD94_3949: Multimodular transpeptidase-transglycosylase [K05366; EC 2.4.99.28, 3.4.16.4]
* BD94_4017: Penicillin-binding protein 2 (PBP-2) [K05515; EC 3.4.16.4]
* BD94_0080: Cell division protein FtsI [Peptidoglycan synthetase] [K03587; EC 3.4.16.4]

Modules complete in this genome
* beta-Lactam resistance, Bla system (M00627)
